Organism: Streptomyces griseoloalbus. Proteins placed by automatic annotation (unreviewed entries).

Member: pyridoxal 5'-phosphate synthase (glutamine hydrolyzing) (EC 4.3.3.6). Genes: pdxS (FHS32_005881, A0A7W8BVT9)
  aldehydo-D-ribose 5-phosphate + D-glyceraldehyde 3-phosphate + L-glutamine = pyridoxal 5'-phosphate + L-glutamate + phosphate + 3 H2O + H(+) [RHEA:31507]
Member: pyridoxal 5'-phosphate synthase (glutamine hydrolyzing) (EC 4.3.3.6); glutaminase (EC 3.5.1.2). Genes: pdxT (FHS32_005882, A0A7W8BWR6)
  aldehydo-D-ribose 5-phosphate + D-glyceraldehyde 3-phosphate + L-glutamine = pyridoxal 5'-phosphate + L-glutamate + phosphate + 3 H2O + H(+) [RHEA:31507]
  L-glutamine + H2O = L-glutamate + NH4(+) [RHEA:15889]

Pathway: pyridoxal 5'-phosphate biosynthesis (cofactor biosynthesis) in Streptomyces griseoloalbus.
